EMBL GEMs Halomicronema hongdechloris C2206: Histidine metabolism
Organism: Halomicronema hongdechloris C2206
11 reactions and 10 genes.
The model file names no subsystems; reactions are grouped by the subsystem or pathway that their identifiers have in BiGG, VMH, KEGG or MetaCyc, so a group may be only a fragment of its pathway.

1. Allantoate amidinohydrolase  reversible (ALLTAHr), EC 3.5.3.4
   Allantoate + H2O <=> (-)-Ureidoglycolate + Urea  (cytosol)

2. Phosphoribosylpyrophosphate synthetase (PRPPS), EC 2.7.6.1
   ATP + Alpha-D-Ribose 5-phosphate <=> AMP + H+ + 5-Phospho-alpha-D-ribose 1-diphosphate  (cytosol)
   Genes: WP_080807072.1

3. ATP phosphoribosyltransferase (ATPPRT), EC 2.4.2.17
   ATP + 5-Phospho-alpha-D-ribose 1-diphosphate => Diphosphate + 1-(5-Phosphoribosyl)-ATP  (cytosol)
   Genes: WP_088430914.1

4. Phosphoribosyl-ATP pyrophosphatase (PRATPP), EC 3.6.1.31
   H2O + 1-(5-Phosphoribosyl)-ATP => H+ + Diphosphate + 1-(5-Phosphoribosyl)-AMP  (cytosol)
   Genes: WP_080811748.1 or WP_080811932.1

5. Phosphoribosyl-AMP cyclohydrolase (PRAMPC), EC 3.5.4.19
   H2O + 1-(5-Phosphoribosyl)-AMP => 1-(5-Phosphoribosyl)-5-[(5-phosphoribosylamino)methylideneamino]imidazole-4-carboxamide  (cytosol)
   Genes: WP_080811748.1 or WP_080811932.1

6. 1-(5-phosphoribosyl)-5-[(5-phosphoribosylamino)methylideneamino)imidazole-4-carboxamide isomerase (PRMICI), EC 5.3.1.16
   1-(5-Phosphoribosyl)-5-[(5-phosphoribosylamino)methylideneamino]imidazole-4-carboxamide <=> 5-[(5-phospho-1-deoxyribulos-1-ylamino)methylideneamino]-1-(5-phosphoribosyl)imidazole-4-carboxamide  (cytosol)
   Genes: WP_088429551.1

7. Imidazole-glycerol-3-phosphate synthase (IG3PS), EC 4.1.3.-
   L-Glutamine + 5-[(5-phospho-1-deoxyribulos-1-ylamino)methylideneamino]-1-(5-phosphoribosyl)imidazole-4-carboxamide => 5-Amino-1-(5-Phospho-D-ribosyl)imidazole-4-carboxamide + D-erythro-1-(Imidazol-4-yl)glycerol 3-phosphate + L-Glutamate + H+  (cytosol)
   Genes: WP_080804769.1 or WP_080810701.1

8. Imidazoleglycerol-phosphate dehydratase (IGPDH), EC 4.2.1.19
   D-erythro-1-(Imidazol-4-yl)glycerol 3-phosphate => H2O + 3-(Imidazol-4-yl)-2-oxopropyl phosphate  (cytosol)
   Genes: WP_088430474.1

9. Histidinol-phosphate transaminase (HSTPT), EC 2.6.1.9
   L-Glutamate + 3-(Imidazol-4-yl)-2-oxopropyl phosphate => 2-Oxoglutarate + L-Histidinol phosphate  (cytosol)
   Genes: WP_080813575.1

10. Histidinol-phosphatase (HISTP), EC 3.1.3.15
   H2O + L-Histidinol phosphate => L-Histidinol + Phosphate  (cytosol)

11. Histidinol dehydrogenase (HISTD), EC 1.1.1.23
   H2O + L-Histidinol + 2 NAD+ => 3 H+ + L-Histidine + 2 NADH  (cytosol)
   Genes: WP_080809830.1